A KEGG organism pathway
Organism: Thermofilum adornatum 1505 (Prokaryotes > Archaea > Thermoproteota > Thermofilum)
Projected from a reference pathway through KEGG orthologs, so not all of it need apply to this organism.

Reactions
* L-Aspartate 4-semialdehyde => (2S,4S)-4-Hydroxy-2,3,4,5-tetrahydrodipicolinate. L-Aspartate 4-semialdehyde + Pyruvate <=> (2S,4S)-4-Hydroxy-2,3,4,5-tetrahydrodipicolinate + H2O (R10147, EC 4.3.3.7). Catalysed by 4-hydroxy-tetrahydrodipicolinate synthase: TCARB_1116.
* N-Succinyl-LL-2,6-diaminoheptanedioate => LL-2,6-Diaminoheptanedioate. N-Succinyl-LL-2,6-diaminoheptanedioate + H2O <=> Succinate + LL-2,6-Diaminoheptanedioate (R02734, EC 3.5.1.18). Catalysed by succinyl-diaminopimelate desuccinylase: TCARB_1585.

Name of this pathway: Lysine biosynthesis - Thermofilum adornatum 1505
KEGG pathway tcb00300
Class: Metabolism > Amino acid metabolism
